A KEGG organism pathway
Organism: Heyndrickxia sporothermodurans (Prokaryotes > Bacteria > Bacilli > Heyndrickxia)
The steps and any description are KEGG's general ones. This genome's genes are matched to them by orthology.
Only part of this genome's gene assignments is listed here.

[Genes]
pnp (JGZ69_20890): polyribonucleotide nucleotidyltransferase [K00962; EC 2.7.7.8]
dnaB (JGZ69_07370): replicative DNA helicase [K02314; EC 5.6.2.3]
polA (JGZ69_14935): DNA polymerase I [K02335; EC 2.7.7.7]
dnaE (JGZ69_14870): DNA polymerase III subunit alpha [K02337; EC 2.7.7.7]
dnaN (JGZ69_07560): DNA polymerase III subunit beta [K02338; EC 2.7.7.7]
dnaN (JGZ69_10290): DNA polymerase III subunit beta [K02338; EC 2.7.7.7]
holA (JGZ69_15770): DNA polymerase III subunit delta [K02340; EC 2.7.7.7]
holB (JGZ69_07755): DNA polymerase III subunit delta' [K02341; EC 2.7.7.7]
dnaX (JGZ69_07680): DNA polymerase III subunit gamma/tau [K02343; EC 2.7.7.7]
JGZ69_20240: AAA family ATPase [K03546]
ruvB (JGZ69_15420): holliday junction DNA helicase RuvB [K03551; EC 5.6.2.4]
recA (JGZ69_20745): recombination protein RecA [K03553]
recX (JGZ69_01770): regulatory protein [K03565]
recO (JGZ69_15945): DNA repair protein RecO (recombination protein O) [K03584]
recF (JGZ69_07570): DNA replication and repair protein RecF [K03629]
recN (JGZ69_16375): DNA repair protein RecN (Recombination protein N) [K03631]
JGZ69_06625: helix-turn-helix domain-containing protein [K03654; EC 5.6.2.4]
recG (JGZ69_21390): ATP-dependent DNA helicase RecG [K03655; EC 5.6.2.4]
recU (JGZ69_17345): recombination protein U [K03700]
priA (JGZ69_21485): primosomal protein N' (replication factor Y) (superfamily II helicase) [K04066; EC 5.6.2.4]
recJ (JGZ69_15465): single-stranded-DNA-specific exonuclease [K07462; EC 3.1.-.-]
dnaI (JGZ69_14975): primosomal protein DnaI [K11144]
addA (JGZ69_14255): ATP-dependent helicase/nuclease subunit A [K16898; EC 5.6.2.4, 3.1.-.-]
addB (JGZ69_14250): ATP-dependent helicase/nuclease subunit B [K16899; EC 5.6.2.4, 3.1.-.-]

Name of this pathway: Homologous recombination - Heyndrickxia sporothermodurans
KEGG pathway hspo03440
Class: Genetic Information Processing > Replication and repair
